# G6pc3
Organism: Mus musculus (translated from human by orthology)
Evidence: text mining, prediction, high-throughput screens or automatic expansion of pathway diagrams; not curated as such by hand
Identifier: Q6NSQ9
Protein name: Glucose-6-phosphatase 3

Text-mined or predicted regulation:
1. Transcription factors without a cited paper, each regulates transcription of G6pc3: Creb3 [ARACNe-GTEx, KEGG, DoRothEA confidence D]; Ctcf, Ets1, Fos, Foxp1, Mitf, Stat1, Tfap2c [PAZAR, DoRothEA confidence D]; E2f4 [ARACNe-GTEx, PAZAR, DoRothEA confidence D]; Max, Myc, Nfe2, Usf1, Usf2 [ENCODE-proximal]; Mbd1 [ReMap, DoRothEA confidence D]